# Streptomycin biosynthesis - Pseudomonas cichorii
KEGG pathway pci00521
Organism: Pseudomonas cichorii (Prokaryotes > Bacteria > other Gammaproteobacteria > Pseudomonas)
The steps and any description are KEGG's general ones. This genome's genes are matched to them by orthology.
Only part of this genome's gene assignments is listed here.
Class: Metabolism > Biosynthesis of other secondary metabolites

Reactions
  dTDP-4-oxo-6-deoxy-D-glucose <=> dTDP-4-dehydro-beta-L-rhamnose (R06514, EC 5.1.3.13). Catalysed by dTDP-4-dehydrorhamnose 3,5-epimerase: PCH70_50350.
  D-Glucose 1-phosphate <=> D-Glucose 6-phosphate (R08639, EC 5.4.2.2). Catalysed by phosphoglucomutase: PCH70_28020; phosphomannomutase / phosphoglucomutase: PCH70_01500.
  1D-myo-Inositol 3-phosphate => myo-Inositol. 1D-myo-Inositol 3-phosphate + H2O <=> myo-Inositol + Orthophosphate (R01187, EC 3.1.3.25). Catalysed by myo-inositol-1(or 4)-monophosphatase: PCH70_11280.
  myo-Inositol => 2,4,6/3,5-Pentahydroxycyclohexanone. myo-Inositol + NAD+ <=> 2,4,6/3,5-Pentahydroxycyclohexanone + NADH + H+ (R01183, EC 1.1.1.18). Catalysed by myo-inositol 2-dehydrogenase / D-chiro-inositol 1-dehydrogenase: PCH70_26740.

Modules complete in this genome
  dTDP-L-Rha biosynthesis, Glc-1P => dTDP-L-Rha (M00793)
